One subsystem of EMBL GEMs Myxococcus xanthus DK 1622, a genome-scale metabolic model of Myxococcus xanthus DK 1622: 7 reactions and 7 genes.
The model file names no subsystems; reactions are grouped by the subsystem or pathway that their identifiers have in BiGG, VMH, KEGG or MetaCyc, so a group may be only a fragment of its pathway.

1. Acetyl CoA C acyltransferase  decanoyl CoA, EC 2.3.1.16
   Acetyl-CoA + Decanoyl CoA <=> 3-Oxododecanoyl-CoA + CoA  (cytosol)
   Genes: MXAN_RS24955

2. Acetyl CoA C acyltransferase  dodecanoyl CoA
   Acetyl-CoA + Dodecanoyl CoA n C120CoA <=> 3-Oxotetradecanoyl-CoA + CoA  (cytosol)
   Genes: MXAN_RS24955

3. Acyl CoA dehydrogenase  2 methylbutnoyl CoA, EC 1.3.99.2
   O2 + 2 2-Methylbutanoyl-CoA => 2 H2O + 2 Trans-2-Methylbut-2-enoyl-CoA  (cytosol)
   Genes: MXAN_RS18420 or MXAN_RS27215

4. Acyl CoA dehydrogenase  decanoyl CoA, EC 1.1.1, 1.3.99.3
   NAD+ + Decanoyl CoA <=> Trans-Dec-2-enoyl-CoA + H+ + NADH  (cytosol)
   Genes: MXAN_RS18410 or MXAN_RS18420

5. Acyl CoA dehydrogenase  dodecanoyl CoA
   NAD+ + Dodecanoyl CoA n C120CoA <=> H+ + NADH + Trans Dodec 2 enoyl CoA  (cytosol)
   Genes: MXAN_RS18410 or MXAN_RS18420

6. 3 hydroxyacyl CoA dehydrogenase
   NAD+ + 3-Hydroxy-2-methylpropanoate => H+ + NADH + S Methylmalonate semialdehyde  (cytosol)
   Genes: MXAN_RS24960

7. B-ketoacyl synthetase (n-C14:0), EC 2.3.1.41
   Acetyl-CoA + 17 H+ + 6 Malonyl-CoA + 12 NADPH => 6 CO2 + 7 CoA + 5 H2O + 12 NADP+ + Tetradecanoate (n-C14:0)  (cytosol)
   Genes: MXAN_RS04085 and MXAN_RS30970

Genes: MXAN_RS24955, MXAN_RS18420, MXAN_RS27215, MXAN_RS18410, MXAN_RS24960, MXAN_RS04085, MXAN_RS30970

Subsystem: Lipids